One subsystem of Roseitalea-porphyridii (paromita98/RECONSTRUCTION-OF-GENOME-SCALE-METABOLIC-MODEL), a genome-scale metabolic model of Roseitalea porphyridii: 4 reactions and 1 gene.

1. hydrogen-peroxide:hydrogen-peroxide oxidoreductase, EC 1.11.1.6, 1.11.1.21
   2 H2O2 -> 2 H2O + O2  (cytosol)
   Genes: NZ_CP036532_1_1251777_1249612

2. methanol:hydrogen-peroxide oxidoreductase, EC 1.11.1.6, 1.11.1.21
   H2O2 + Methanol -> 2 H2O + Formaldehyde  (cytosol)
   Genes: NZ_CP036532_1_1251777_1249612

3. Methanol:oxygen oxidereductase, EC 1.1.3.13, 1.1.3.31
   O2 + Methanol -> H2O2 + Formaldehyde  (cytosol)

4. Hydorogen-peroxide:hydrogen-peroxide oxidoreductase, EC 1.11.1.6, 1.11.1.21
   4 O2 + 2 3-Hydroxyanthranilate -> 2 H+ + 2 H2O2 + 2 O2- + Cinnavalininate  (cytosol)
   Genes: NZ_CP036532_1_1251777_1249612

Subsystem: methanol oxidation to formaldehyde IV